7-cyano-7-deazaguanine biosynthesis in Flavobacterium suncheonense GH29-5 = DSM 17707

Class: Purine metabolism. Proteins placed by automatic annotation (unreviewed entries).

Member: 6-carboxytetrahydropterin synthase (EC 4.1.2.50). Genes: Q764_08695 (A0A0A2MAZ3), Q764_05510 (A0A0A2MDK1)
  7,8-dihydroneopterin 3'-triphosphate + H2O = 6-carboxy-5,6,7,8-tetrahydropterin + triphosphate + acetaldehyde + 2 H(+) [RHEA:27966]
Member: 7-carboxy-7-deazaguanine synthase (EC 4.3.99.3). Genes: queE (Q764_11555, A0A0A2M6J7)
  6-carboxy-5,6,7,8-tetrahydropterin + H(+) = 7-carboxy-7-carbaguanine + NH4(+) [RHEA:27974]
